MapMan bin: Enzyme classification > EC_4 lyases > EC_4.3 carbon-nitrogen lyase
Species: Spirodela polyrhiza
Database: MapMan bin assignment (PLAZA 5.0)
Identifier: 50.4.3
Parent bin: Enzyme classification > EC_4 lyases

Genes assigned to this bin (14):
- Spipo9G0008000
- Spipo11G0038400
- Spipo21G0006800
- Spipo25G0016700
- Spipo16G0029900
- Spipo10G0045400
- Spipo6G0070700
- Spipo22G0003800
- Spipo16G0030000
- Spipo3G0086300
- Spipo10G0046900
- Spipo25G0016600
- Spipo11G0038300
- Spipo10G0040900
